MapMan bin: DNA damage response > base excision repair (BER) > apurinic/apyrimidinic (AP) endonuclease activities
Species: Ceratophyllum demersum
Database: MapMan bin assignment (PLAZA 5.0)
Identifier: 14.5.10
Parent bin: DNA damage response > base excision repair (BER)
Child terms with annotated genes: DNA damage response > base excision repair (BER) > apurinic/apyrimidinic (AP) endonuclease activities > AP-endonuclease (APE1) (1); DNA damage response > base excision repair (BER) > apurinic/apyrimidinic (AP) endonuclease activities > AP-endonuclease (APE2) (1); DNA damage response > base excision repair (BER) > apurinic/apyrimidinic (AP) endonuclease activities > AP-endonuclease (ARP) (2)

DNA damage response > base excision repair (BER) > apurinic/apyrimidinic (AP) endonuclease activities > AP-endonuclease (APE1) (1):
CDE02G3945

DNA damage response > base excision repair (BER) > apurinic/apyrimidinic (AP) endonuclease activities > AP-endonuclease (APE2) (1):
- CDE04G0100

DNA damage response > base excision repair (BER) > apurinic/apyrimidinic (AP) endonuclease activities > AP-endonuclease (ARP) (2):
- CDE04G0757
- CDE07G1402
